Phospholipid metabolism in endosymbiont of Riftia pachyptila (vent Ph05)

Class: Lipid metabolism. Proteins placed by automatic annotation (unreviewed entries).

Member: acyl phosphate:glycerol-3-phosphate acyltransferase (EC 2.3.1.275). Genes: plsY (Rifp1Sym_be00070, G2DCR3)
  an acyl phosphate + sn-glycerol 3-phosphate = a 1-acyl-sn-glycero-3-phosphate + phosphate [RHEA:34075]
Member: phosphate acyltransferase (EC 2.3.1.274). Genes: plsX (Rifp1Sym_al00390, G2DAS3)
  a fatty acyl-[ACP] + phosphate = an acyl phosphate + holo-[ACP] [RHEA:42292]
